# Phenylalanine metabolism - Stanieria sp. NIES-3757
KEGG pathway stan00360
Organism: Stanieria sp. NIES-3757 (Prokaryotes > Bacteria > Cyanobacteriota > Stanieria)
Projected from a reference pathway through KEGG orthologs, so not all of it need apply to this organism.
Class: Metabolism > Amino acid metabolism

Reactions:
- Phenylpyruvate <=> L-Phenylalanine. L-Phenylalanine + 2-Oxoglutarate <=> Phenylpyruvate + L-Glutamate (R00694, EC 2.6.1.1, 2.6.1.9). Catalysed by aspartate aminotransferase: STA3757_04780; histidinol-phosphate aminotransferase: STA3757_06580, STA3757_45970.
- Phenylpyruvate => 2-Hydroxyphenylacetate. Phenylpyruvate + Oxygen <=> 2-Hydroxyphenylacetate + CO2 (R01372, EC 1.13.11.27). Catalysed by 4-hydroxyphenylpyruvate dioxygenase: STA3757_20900, STA3757_35980.
- Phenylpyruvate <=> 2-Hydroxy-3-phenylpropenoate (R01378, EC 5.3.2.1). Catalysed by phenylpyruvate tautomerase: STA3757_23340.
- L-Phenylalanine => trans-Cinnamate. L-Phenylalanine <=> trans-Cinnamate + Ammonia (R00697, EC 4.3.1.24). Catalysed by phenylalanine ammonia-lyase: STA3757_22250.
- Phenethylamine <=> Phenylacetaldehyde. Phenethylamine + Oxygen + H2O <=> Phenylacetaldehyde + Ammonia + Hydrogen peroxide (R02613, EC 1.4.3.4). Catalysed by monoamine oxidase: STA3757_07750.

Compounds on the reference map, across all species:
Pyruvate; Acetyl-CoA; Succinate; L-Phenylalanine; L-Tyrosine; Acetaldehyde; Succinyl-CoA; Fumarate; Phenylpyruvate; trans-Cinnamate; Benzoyl-CoA; Phenylacetyl-CoA; 2-Hydroxy-2,4-pentadienoate; Phenylacetaldehyde; 4-Hydroxyphenylacetate; 3-(2-Hydroxyphenyl)propanoate; trans-2-Hydroxycinnamate; alpha-Oxo-benzeneacetic acid; 3-Oxoadipyl-CoA; D-Phenylalanine; 2-Phenylacetamide; 2-Hydroxy-3-phenylpropenoate; N-Acetyl-L-phenylalanine; 4-Hydroxy-2-oxopentanoate; 3-(2,3-Dihydroxyphenyl)propanoate; Phenylacetylglutamine; 2-Hydroxy-6-oxonona-2,4-diene-1,9-dioate; Phenethylamine; 3-Hydroxyphenylacetate; Phenylacetylglycine; Phenyllactate; Phenylpropanoate; 2-Hydroxyphenylacetate; Phenylethyl alcohol; 2,6-Dihydroxyphenylacetate; Phenylacetic acid; 3-(3-Hydroxyphenyl)propanoic acid; cis-3-(Carboxy-ethyl)-3,5-cyclo-hexadiene-1,2-diol; trans-3-Hydroxycinnamate; cis-3-(3-Carboxyethenyl)-3,5-cyclohexadiene-1,2-diol; trans-2,3-Dihydroxycinnamate; 2-Hydroxy-6-ketononatrienedioate; 5-Carboxy-2-pentenoyl-CoA; (3S)-3-Hydroxyadipyl-CoA; Phenylglyoxylyl-CoA; 3-Oxo-5,6-dehydrosuberyl-CoA; 3-Oxo-5,6-dehydrosuberyl-CoA semialdehyde; 2-Oxepin-2(3H)-ylideneacetyl-CoA; 2-(1,2-Epoxy-1,2-dihydrophenyl)acetyl-CoA; Polyporic acid

Related pathways:
- Glycolysis / Gluconeogenesis; Citrate cycle (TCA cycle); Tyrosine metabolism; Phenylalanine, tyrosine and tryptophan biosynthesis; Styrene degradation
